IMP biosynthesis via salvage pathway in Myotis lucifugus

Class: Purine metabolism. Proteins placed by automatic annotation (unreviewed entries).

Sub-pathway: IMP from AMP
Step 1 of 1: AMP deaminase (EC 3.5.4.6). Genes: AMPD1 (G1P5A7), AMPD3 (G1P6F7)
  AMP + H2O + H(+) = IMP + NH4(+) [RHEA:14777]

Sub-pathway: IMP from hypoxanthine
Step 1 of 1: hypoxanthine phosphoribosyltransferase (EC 2.4.2.8). Genes: HPRT1 (G1P0I7)
  IMP + diphosphate = hypoxanthine + 5-phospho-alpha-D-ribose 1-diphosphate [RHEA:17973]
  GMP + diphosphate = guanine + 5-phospho-alpha-D-ribose 1-diphosphate [RHEA:25424]
